Iron-sulfur cluster biosynthesis in Anaerobium acetethylicum

Class: Cofactor biosynthesis. Proteins placed by automatic annotation (unreviewed entries).

Member: cysteine desulfurase (EC 2.8.1.7). Genes: iscS (SAMN05421730_1001397, A0A1D3TP89)
  (sulfur carrier)-H + L-cysteine = (sulfur carrier)-SH + L-alanine [RHEA:43892]
